RNA biosynthesis > transcriptional regulation > transcriptional repression
Chlamydomonas reinhardtii, MapMan bin assignment (PLAZA 5.0)

Identifier: 15.5.51
Parent bin: RNA biosynthesis > transcriptional regulation
Child terms with annotated genes: RNA biosynthesis > transcriptional regulation > transcriptional repression > transcriptional repressor (NF-X1) (1); RNA biosynthesis > transcriptional regulation > transcriptional repression > PPD-KIX repressor complex (1)

RNA biosynthesis > transcriptional regulation > transcriptional repression > transcriptional repressor (NF-X1) (1):
CHLRE_03g163200v5

RNA biosynthesis > transcriptional regulation > transcriptional repression > PPD-KIX repressor complex (1):
- CHLRE_03g189650v5 (uncharacterized protein)
